Lipopolysaccharide biosynthesis - Gloeomargarita lithophora
KEGG pathway glt00540
Organism: Gloeomargarita lithophora (Prokaryotes > Bacteria > Cyanobacteriota > Gloeomargarita)
Genes are placed on KEGG's reference pathway by orthology. The organism may not use every step.
Class: Metabolism > Glycan biosynthesis and metabolism

Reactions:
- UDP-N-acetyl-alpha-D-glucosamine => UDP-3-O-(3-hydroxytetradecanoyl)-N-acetylglucosamine. (3R)-3-Hydroxytetradecanoyl-[acyl-carrier protein] + UDP-N-acetyl-alpha-D-glucosamine <=> Acyl-carrier protein + UDP-3-O-(3-hydroxytetradecanoyl)-N-acetylglucosamine (R04567, EC 2.3.1.129). Catalysed by UDP-N-acetylglucosamine acyltransferase: lpxA (GlitD10_1162).
- UDP-3-O-(3-hydroxytetradecanoyl)-N-acetylglucosamine => UDP-3-O-(3-hydroxytetradecanoyl)-D-glucosamine. UDP-3-O-(3-hydroxytetradecanoyl)-N-acetylglucosamine + H2O <=> UDP-3-O-(3-hydroxytetradecanoyl)-D-glucosamine + Acetate (R04587, EC 3.5.1.108). Catalysed by UDP-3-O-[3-hydroxymyristoyl] N-acetylglucosamine deacetylase: lpxC (GlitD10_1472).
- UDP-3-O-(3-hydroxytetradecanoyl)-D-glucosamine => UDP-2,3-bis(3-hydroxytetradecanoyl)glucosamine. UDP-3-O-(3-hydroxytetradecanoyl)-D-glucosamine + (3R)-3-Hydroxytetradecanoyl-[acyl-carrier protein] <=> UDP-2,3-bis(3-hydroxytetradecanoyl)glucosamine + Acyl-carrier protein (R04550, EC 2.3.1.191). Catalysed by UDP-3-O-[3-hydroxymyristoyl] glucosamine N-acyltransferase: lpxD (GlitD10_1234).
- UDP-2,3-bis(3-hydroxytetradecanoyl)glucosamine + Lipid X => Lipid A disaccharide. UDP-2,3-bis(3-hydroxytetradecanoyl)glucosamine + Lipid X <=> UDP + Lipid A disaccharide (R04606, EC 2.4.1.182). Catalysed by lipid-A-disaccharide synthase: lpxB-1 (GlitD10_1163).
